Protoheme biosynthesis in Plasmodium knowlesi strain H

Class: Porphyrin-containing compound metabolism. Proteins placed by automatic annotation (unreviewed entries).

Sub-pathway: protoheme from protoporphyrin-IX
Step 1 of 1: protoporphyrin ferrochelatase (EC 4.98.1.1). Genes: PKNH_1106400 (A0A384KLA6)
  heme b + 2 H(+) = protoporphyrin IX + Fe(2+) [RHEA:22584]
